Organism: Pedobacter nyackensis. Proteins placed by automatic annotation (unreviewed entries).

Other members. Genes: efp (SAMN04488101_102683, A0A1W2BQ32), efp (SAMN04488101_11312, A0A1W2ELG2)

Pathway: polypeptide chain elongation (protein biosynthesis) in Pedobacter nyackensis.
